Organism: Rhizopogon vesiculosus. Proteins placed by automatic annotation (unreviewed entries).

Member: gluconokinase (EC 2.7.1.12). Genes: AZE42_03860 (A0A1J8QG30)
  D-gluconate + ATP = 6-phospho-D-gluconate + ADP + H(+) [RHEA:19433]

Pathway: D-gluconate degradation (carbohydrate acid metabolism) in Rhizopogon vesiculosus.
